Organism: Roseateles puraquae. Proteins placed by automatic annotation (unreviewed entries).

Member: lipid IVA 3-deoxy-D-manno-octulosonic acid transferase (EC 2.4.99.12). Genes: CDO81_20005 (A0A254N2T0)
  lipid IVA (E. coli) + CMP-3-deoxy-beta-D-manno-octulosonate = alpha-Kdo-(2->6)-lipid IVA (E. coli) + CMP + H(+) [RHEA:28066]

Pathway: LPS core biosynthesis (bacterial outer membrane biogenesis) in Roseateles puraquae.
